Organism: Setaria viridis
Source: MapMan bin assignment (PLAZA 5.0)

Component (9):
LOC117835315, LOC117836574, LOC117837523, LOC117839025, LOC117839946, LOC117843341, LOC117844717, LOC117847015, LOC117850848

Component (13):
- LOC117838376 (nuclear transcription factor Y subunit B-3)
- LOC117842400 (nuclear transcription factor Y subunit B-3)
- LOC117846964 (nuclear transcription factor Y subunit B-4)
- LOC117849779 (nuclear transcription factor Y subunit B)
- LOC117855152 (nuclear transcription factor Y subunit B-1)
- LOC117856070 (nuclear transcription factor Y subunit B-3)
- LOC117856358 (nuclear transcription factor Y subunit B-1)
- LOC117858735 (transcriptional activator hap3)
- LOC117862005 (nuclear transcription factor Y subunit B-11)
- LOC117864651 (uncharacterized LOC117864651)
- Sevir.4G191800
- Sevir.4G191900
- Sevir.4G192000

Component (9):
- LOC117837050 (nuclear transcription factor Y subunit C-2)
- LOC117842144 (nuclear transcription factor Y subunit C-6)
- LOC117850895 (nuclear transcription factor Y subunit C-2)
- LOC117853814 (nuclear transcription factor Y subunit C-4)
- LOC117857661 (nuclear transcription factor Y subunit C-4)
- LOC117859714 (nuclear transcription factor Y subunit C-6)
- LOC117861644 (uncharacterized LOC117861644)
- Sevir.1G291400
- Sevir.2G089200

MapMan bin: RNA biosynthesis > transcriptional regulation > NF-Y transcription factor complex
Identifier: 15.5.49
Parent bin: RNA biosynthesis > transcriptional regulation
Child terms with annotated genes: RNA biosynthesis > transcriptional regulation > NF-Y transcription factor complex > component NF-YA (9); RNA biosynthesis > transcriptional regulation > NF-Y transcription factor complex > component NF-YB (13); RNA biosynthesis > transcriptional regulation > NF-Y transcription factor complex > component NF-YC (9)
